Coenzyme metabolism > prenylquinone biosynthesis > 4-hydroxybenzoate biosynthesis
Selaginella moellendorffii, MapMan bin assignment (PLAZA 5.0)

Identifier: 7.8.1
Parent bin: Coenzyme metabolism > prenylquinone biosynthesis
Child terms with annotated genes: Coenzyme metabolism > prenylquinone biosynthesis > 4-hydroxybenzoate biosynthesis > p-coumarate:CoA ligase (4CL) (4)

Coenzyme metabolism > prenylquinone biosynthesis > 4-hydroxybenzoate biosynthesis > p-coumarate:CoA ligase (4CL) (4):
SMO116G0129, SMO164G0115, SMO147G0232, SMO147G0188
